1-deoxy-D-xylulose 5-phosphate biosynthesis in Octadecabacter antarcticus 307

Class: Metabolic intermediate biosynthesis. Proteins placed by automatic annotation (unreviewed entries).

Sub-pathway: 1-deoxy-D-xylulose 5-phosphate from D-glyceraldehyde 3-phosphate and pyruvate
Step 1 of 1: 1-deoxy-D-xylulose-5-phosphate synthase (EC 2.2.1.7). Genes: dxs (OAN307_c45760, M9RHS0)
  D-glyceraldehyde 3-phosphate + pyruvate + H(+) = 1-deoxy-D-xylulose 5-phosphate + CO2 [RHEA:12605]
